Organism: Capsella rubella

Inferred computationally, by protein orthology, from the curated rice pathway; names of forms and residue numbers follow that pathway's proteins.

Steps, following the curated links (steps without a link are placed after those that make their inputs):

(1) ornithine carbamoyltransferase
L-Cit + Pi => L-Orn + CAP
Takes place in: cytosol
Catalyst: Carubv10021435m, ornithine carbamoyltransferase activity (EC 2.1.3.3)
Where:
  L-Cit = L-citrulline zwitterion
  L-Orn = L-ornithinium(1+)
  CAP = carbamoyl phosphate(2-)
Follows, from another pathway: Synthesis of L-Ornithine catalyzed by acetyltransferase; Synthesis of L-Ornithine catalyzed by deacetylase; arginase
Followed by: step 2
Leads on, in another pathway, to: ornithine aminotransferase (L-glutamate-5-semialdehyde to L-ornithine)

(2) ornithine aminotransferase
L-Orn + 2OG => L-Glu5S + L-Glu
Takes place in: cytosol
Catalyst: Carubv10026330m, L-ornithine transaminase activity (EC 2.6.1.13)
Where:
  2OG = 2-oxoglutarate(2-)
  L-Glu5S = L-glutamic 5-semialdehyde zwitterion
  L-Glu = L-glutamate(1-)
Follows, from another pathway: arginase; glutamate-5-semialdehyde dehydrogenase
Followed by: step 1
Leads on, in another pathway, to: ornithine carbamoyltransferase (L-ornithine to L-citrulline)

(3) pyrroline-5-carboxylate reductase
1PYR-5COOH + NAD(P)H + H+ => L-Pro + NAD(P)+
Takes place in: cytosol
Catalyst: Carubv10001677m, pyrroline-5-carboxylate reductase activity (EC 1.5.1.2)
Where:
  1PYR-5COOH = (S)-1-pyrroline-5-carboxylate
  NAD(P)H = any of NADH, NADPH
  L-Pro = L-proline zwitterion
  NAD(P)+ = any of NAD+, NADP+

Members (3): Carubv10001677m, Carubv10021435m, Carubv10026330m

Pathway: Proline biosynthesis V (from arginine)
Plant Reactome R-CRU-1119318; GO: L-proline biosynthetic process (GO:0055129)

Part of: Amino acid biosynthesis